One subsystem of SRR22360824_bin.21 (ParkinsonLab/Chicken_microbiome), a genome-scale metabolic model of Candidatus Gallimonas gallistercoris: 19 reactions and 11 genes.

reaction | equation | compartment | EC | gene rule | PMID
acetyl-CoA:phosphate acetyltransferase | Phosphate + Acetyl-CoA <=> CoA + Acetylphosphate | cytosol | 2.3.1.8 | k141_22634_4201_2834 | -
ATP:acetate phosphotransferase | ATP + Acetate <=> ADP + Acetylphosphate | cytosol | 2.7.2.1 | k141_137654_1_1617 | -
Ethanol:NAD+ oxidoreductase | NAD + Ethanol <=> H+ + NADH + Acetaldehyde | cytosol | 1.1.1.1 | k141_4209_2548_3504 or k141_57102_8559_7501 | -
Glycerol:NAD+ oxidoreductase | NAD + Glycerol <=> H+ + NADH + D-Glyceraldehyde | cytosol | 1.1.1.21, 1.1.1.139 | k141_122065_148_1398 or k141_152106_4913_5878 | -
Retinol:NAD+ oxidoreductase | NAD + Retinol <=> H+ + NADH + Retinal | cytosol | 1.1.1.1 | k141_155902_10249_9683 | -
Propane-1,3-diol:NAD+ 1-oxidoreductase | H+ + NADH + Propanal <=> NAD + Optal | cytosol | 1.1.1.1 | k141_53281_6599_7687 | -
Phenylethylalcohol:NAD+ oxidoreductase | NAD + 2-phenylethanol <=> H+ + NADH + alpha-Tolualdehyde | cytosol | 1.1.1.1 | k141_53281_6599_7687 | -
4-Hydroxyphenylethanol:NAD+ oxidoreductase | NAD + Tyrosol <=> H+ + NADH + 4-Hydroxyphenylacetaldehyde | cytosol | 1.1.1.1 | k141_196407_8288_9055 | -
rxn03282 | NAD + 5beta-Cholestane-3alpha,7alpha,26-triol <=> H+ + NADH + 3alpha,7alpha-Dihydroxy-5beta-cholestan-26-al | cytosol | 1.1.1.1 | k141_122065_148_1398 | -
3,4-Dihydroxyphenylethyleneglycol:NAD+ oxidoreductase | NAD + 3,4-Dihydroxyphenylethyleneglycol <=> H+ + NADH + 3,4-Dihydroxymandelaldehyde | cytosol | 1.1.1.1 | k141_53281_6599_7687 | -
3-Methylbutanol:NAD(P) oxidoreductase | NAD + Isoamyl alcohol <=> H+ + NADH + 3-Methylbutanal | cytosol | 1.1.1.1 | k141_167470_3948_5057 | -
1-hydroxymethylnaphthalene:NAD+ oxidoreductase | NAD + 1-Naphthalenemethanol <=> H+ + NADH + 1-Naphthaldehyde | cytosol | 1.1.1.1 | k141_122065_148_1398 | -
(2-naphthyl)methanol:NAD+ oxidoreductase | NAD + (2-Naphthyl)methanol <=> H+ + NADH + 2-Naphthaldehyde | cytosol | 1.1.1.1 | k141_122065_148_1398 | -
Trichloroethanol:NAD+ oxidoreductase | H+ + NADH + Chloral hydrate => H2O + NAD + Trichloroethanol | cytosol | 1.1.1.1 | k141_119254_14713_12800 | -
alcophosphamide:NAD+ oxidoreductase | H+ + NADH + Aldophosphamide <=> NAD + Alcophosphamide | cytosol | 1.1.1.1 | k141_122065_148_1398 | -
2-phenyl-1,3-propanediol monocarbamate:NAD+ oxidoreductase | NAD + 2-Phenyl-1,3-propanediol monocarbamate <=> H+ + NADH + 3-Carbamoyl-2-phenylpropionaldehyde | cytosol | 1.1.1.1 | k141_122065_148_1398 | -
4-hydroxy-5-phenyltetrahydro-1,3-oxazin-2-one:NAD+ oxidoreductase | NAD + 4-Hydroxy-5-phenyltetrahydro-1,3-oxazin-2-one <=> H+ + NADH + 5-Phenyl-1,3-oxazinane-2,4-dione | cytosol | 1.1.1.1 | k141_53281_6599_7687 | -
trans-3-Chloro-2-propene-1-ol:NAD+ oxidoreductase | NAD + trans-3-Chloro-2-propene-1-ol <=> H+ + NADH + 3-Chloroallyl aldehyde | cytosol | 1.1.1.1 | k141_122065_148_1398 | -
cis-3-Chloro-2-propene-1-ol:NAD+ oxidoreductase | NAD + cis-3-Chloro-2-propene-1-ol <=> H+ + NADH + cis-3-Chloroallyl aldehyde | cytosol | 1.1.1.1 | - | -

Genes: k141_22634_4201_2834, k141_137654_1_1617, k141_4209_2548_3504, k141_57102_8559_7501, k141_122065_148_1398, k141_152106_4913_5878, k141_155902_10249_9683, k141_53281_6599_7687, k141_196407_8288_9055, k141_167470_3948_5057, k141_119254_14713_12800

Subsystem: ethanolamine utilization